Organism: Nocardiopsis algeriensis. Proteins placed by automatic annotation (unreviewed entries).

Other members. Genes: efp (FHS13_003426, A0A841IRZ8)

Pathway: polypeptide chain elongation (protein biosynthesis) in Nocardiopsis algeriensis.
